MapMan bin: Vesicle trafficking > endocytic trafficking > clathrin-independent machinery > adapter protein (Flotillin)
Species: Miscanthus sinensis
Database: MapMan bin assignment (PLAZA 5.0)
Identifier: 22.4.5.1
Parent bin: Vesicle trafficking > endocytic trafficking > clathrin-independent machinery

Genes assigned to this bin (3):
- MisinT498000
- Misin01G199100
- MisinT497900
